Aromatic Compound degradation in Porphyromonas cangingivalis JCM 15983
Subsystem of EMBL GEMs Porphyromonas cangingivalis JCM 15983, a genome-scale metabolic model of Porphyromonas cangingivalis JCM 15983. It holds 10 reactions and 1 gene.
The model file names no subsystems; reactions are grouped by the subsystem or pathway that their identifiers have in BiGG, VMH, KEGG or MetaCyc, so a group may be only a fragment of its pathway.

1. Benzylsuccinyl-CoA dehydrogenase (BZSCD)
   Flavin adenine dinucleotide reduced + E-Phenylitaconyl-CoA -> Flavin adenine dinucleotide oxidized + Benzylsuccinyl-CoA  (cytosol)

2. Benzylsuccinate CoA-transferase (BZSCT), EC 2.8.3.15
   Succinyl-CoA + Benzylsuccinate <-> Succinate + Benzylsuccinyl-CoA  (cytosol)

3. Succinyl:benzoate CoA transferase (SUCBZT1)
   4 H+ + Succinyl-CoA + Benzoate <-> Succinate + Benzoyl-CoA  (cytosol)
   Genes: WP_078735793.1

4. Benzoylsuccinyl-CoA thiolase (BSCT)
   Coenzyme A + 4 H+ + O-Succinylbenzoyl-CoA <-> Succinyl-CoA + Benzoyl-CoA  (cytosol)

5. Succinyl:4-hydroxybenzoate CoA transferase (SUCBZT2)
   4-Hydroxybenzoate + Succinyl-CoA <-> Succinate + 4 hydroxybenoyl CoA  (cytosol)
   Genes: WP_078735793.1

6. 4-hydroxybenzoylCoA reducatse (4HBZR)
   6 H+ + 4 hydroxybenoyl CoA + Ferredoxin (reduced form 4:2) -> H2O + Benzoyl-CoA + Ferredoxin (oxidized form 4:2)  (cytosol)

7. Benzylsuccinate synthase (BZSS), EC 4.1.99.11
   Fumarate + Toluene <-> Benzylsuccinate  (cytosol)

8. P-cresol methylhydroxylase / 4-hydroxybenzyl alcohol dehydrogenase(membrane bound, enzyme) (PCMEH3pp)
   Menaquinone 8 [cytosol] + 4-Hydroxy-benzyl alcohol [periplasm] -> Menaquinol 8 [cytosol] + 4-Hydroxybenzaldehyde [periplasm]

9. Phenylitaconyl-CoA hydratase (PICH), EC 4.2.1.-
   H2O + E-Phenylitaconyl-CoA <-> (Hydroxymethylphenyl)succinyl-CoA  (cytosol)

10. 2-[hydroxy(phenyl)methyl]-succinyl-CoA dehydrogenase (HMPSCD)
   Nicotinamide adenine dinucleotide + (Hydroxymethylphenyl)succinyl-CoA <-> H+ + Nicotinamide adenine dinucleotide - reduced + O-Succinylbenzoyl-CoA  (cytosol)